AALP_AA3G113200 targets
Arabis alpina, PlantRegMap

Method: promoter scan with the factor's binding motif, no further support

Genes with the motif in their promoter (469):
AALP_AA1G003600 AALP_AA1G004600 AALP_AA1G021800 AALP_AA1G021900 AALP_AA1G022600 AALP_AA1G028200 AALP_AA1G038400 AALP_AA1G038500 AALP_AA1G040300 AALP_AA1G048400 AALP_AA1G052500 AALP_AA1G059700 AALP_AA1G066000 AALP_AA1G066100 AALP_AA1G075200 AALP_AA1G075700 AALP_AA1G076100 AALP_AA1G086000 AALP_AA1G101400 AALP_AA1G106100 AALP_AA1G106200 AALP_AA1G124500 AALP_AA1G127900 AALP_AA1G130800 AALP_AA1G141500
AALP_AA1G150500 AALP_AA1G155400 AALP_AA1G160000 AALP_AA1G162400 AALP_AA1G189300 AALP_AA1G212900 AALP_AA1G220100 AALP_AA1G225800 AALP_AA1G226500 AALP_AA1G233700 AALP_AA1G238100 AALP_AA1G281100 AALP_AA1G293000 AALP_AA1G293900 AALP_AA1G295900 AALP_AA1G296400 AALP_AA1G310900 AALP_AA1G311700 AALP_AA1G315700 AALP_AA1G317500 AALP_AA1G320000 AALP_AA1G326200 AALP_AA1G335700 AALP_AA1G343200 AALP_AA1G344500
AALP_AA2G009900 AALP_AA2G017700 AALP_AA2G023700 AALP_AA2G025400 AALP_AA2G030300 AALP_AA2G035100 AALP_AA2G037800 AALP_AA2G047600 AALP_AA2G048800 AALP_AA2G061200 AALP_AA2G063900 AALP_AA2G069900 AALP_AA2G070000 AALP_AA2G070500 AALP_AA2G082500 AALP_AA2G095500 AALP_AA2G108500 AALP_AA2G110000 AALP_AA2G129400 AALP_AA2G130400 AALP_AA2G137200 AALP_AA2G142400 AALP_AA2G143800 AALP_AA2G143900 AALP_AA2G146300
AALP_AA2G150400 AALP_AA2G159300 AALP_AA2G169400 AALP_AA2G186400 AALP_AA2G186500 AALP_AA2G189100 AALP_AA2G199200 AALP_AA2G199300 AALP_AA2G199800 AALP_AA2G201400 AALP_AA2G201600 AALP_AA2G207400 AALP_AA2G212100 AALP_AA2G220000 AALP_AA2G221000 AALP_AA2G223300 AALP_AA2G226100 AALP_AA2G226600 AALP_AA2G229900 AALP_AA2G232500 AALP_AA2G243100 AALP_AA2G248100 AALP_AA2G261700 AALP_AA3G013400 AALP_AA3G020000
AALP_AA3G022700 AALP_AA3G032200 AALP_AA3G036000 AALP_AA3G037500 AALP_AA3G038600 AALP_AA3G038700 AALP_AA3G040300 AALP_AA3G045100 AALP_AA3G050100 AALP_AA3G050400 AALP_AA3G054300 AALP_AA3G056200 AALP_AA3G058400 AALP_AA3G061700 AALP_AA3G061900 AALP_AA3G088800 AALP_AA3G111800 AALP_AA3G112200 AALP_AA3G158400 AALP_AA3G164800 AALP_AA3G171400 AALP_AA3G175800 AALP_AA3G186600 AALP_AA3G186900 AALP_AA3G191800
AALP_AA3G193000 AALP_AA3G203500 AALP_AA3G203600 AALP_AA3G216700 AALP_AA3G221500 AALP_AA3G225300 AALP_AA3G231100 AALP_AA3G231700 AALP_AA3G237000 AALP_AA3G238500 AALP_AA3G238800 AALP_AA3G256300 AALP_AA3G260000 AALP_AA3G262100 AALP_AA3G264200 AALP_AA3G264500 AALP_AA3G268600 AALP_AA3G282200 AALP_AA3G289500 AALP_AA3G295800 AALP_AA3G296400 AALP_AA3G296700 AALP_AA3G298100 AALP_AA3G317000 AALP_AA3G320700
AALP_AA3G321600 AALP_AA3G322700 AALP_AA3G347000 AALP_AA3G347200 AALP_AA3G347400 AALP_AA3G349600 AALP_AA3G359100 AALP_AA3G363500 AALP_AA4G012900 AALP_AA4G026000 AALP_AA4G043800 AALP_AA4G048600 AALP_AA4G049500 AALP_AA4G050800 AALP_AA4G061400 AALP_AA4G064800 AALP_AA4G108800 AALP_AA4G111500 AALP_AA4G121100 AALP_AA4G121700 AALP_AA4G125800 AALP_AA4G127000 AALP_AA4G129600 AALP_AA4G140300 AALP_AA4G142800
AALP_AA4G147800 AALP_AA4G151500 AALP_AA4G152700 AALP_AA4G162500 AALP_AA4G173800 AALP_AA4G180400 AALP_AA4G180500 AALP_AA4G187200 AALP_AA4G203600 AALP_AA4G207100 AALP_AA4G212800 AALP_AA4G236100 AALP_AA4G248500 AALP_AA4G248600 AALP_AA5G002400 AALP_AA5G004900 AALP_AA5G005000 AALP_AA5G009700 AALP_AA5G009800 AALP_AA5G009900 AALP_AA5G018000 AALP_AA5G019100 AALP_AA5G019700 AALP_AA5G021800 AALP_AA5G022200
AALP_AA5G028400 AALP_AA5G032200 AALP_AA5G034100 AALP_AA5G035300 AALP_AA5G035400 AALP_AA5G038700 AALP_AA5G045800 AALP_AA5G048900 AALP_AA5G049300 AALP_AA5G054200 AALP_AA5G054300 AALP_AA5G060200 AALP_AA5G069200 AALP_AA5G074200 AALP_AA5G077600 AALP_AA5G079200 AALP_AA5G084600 AALP_AA5G087800 AALP_AA5G093200 AALP_AA5G098400 AALP_AA5G100700 AALP_AA5G101600 AALP_AA5G106300 AALP_AA5G107800 AALP_AA5G109000
AALP_AA5G115200 AALP_AA5G127500 AALP_AA5G135500 AALP_AA5G141200 AALP_AA5G154600 AALP_AA5G165300 AALP_AA5G179500 AALP_AA5G182900 AALP_AA5G186200 AALP_AA5G213500 AALP_AA5G214700 AALP_AA5G228600 AALP_AA5G228800 AALP_AA5G229700 AALP_AA5G233700 AALP_AA5G240200 AALP_AA5G246300 AALP_AA5G246900 AALP_AA5G248700 AALP_AA5G249700 AALP_AA5G260000 AALP_AA5G260300 AALP_AA5G270200 AALP_AA5G271800 AALP_AA5G273100
AALP_AA5G273200 AALP_AA5G275800 AALP_AA5G284300 AALP_AA5G291500 AALP_AA5G291600 AALP_AA6G015600 AALP_AA6G027200 AALP_AA6G029500 AALP_AA6G032400 AALP_AA6G042700 AALP_AA6G044100 AALP_AA6G048300 AALP_AA6G049000 AALP_AA6G052000 AALP_AA6G052300 AALP_AA6G053400 AALP_AA6G062700 AALP_AA6G064000 AALP_AA6G064100 AALP_AA6G065100 AALP_AA6G069100 AALP_AA6G069300 AALP_AA6G072200 AALP_AA6G077100 AALP_AA6G082800
AALP_AA6G083600 AALP_AA6G087500 AALP_AA6G102100 AALP_AA6G114800 AALP_AA6G143500 AALP_AA6G157000 AALP_AA6G157500 AALP_AA6G178400 AALP_AA6G179100 AALP_AA6G180800 AALP_AA6G183900 AALP_AA6G189500 AALP_AA6G202500 AALP_AA6G215800 AALP_AA6G216900 AALP_AA6G247800 AALP_AA6G256200 AALP_AA6G260200 AALP_AA6G260500 AALP_AA6G268000 AALP_AA6G284600 AALP_AA6G286200 AALP_AA6G297200 AALP_AA6G297400 AALP_AA6G300300
AALP_AA6G317900 AALP_AA6G324100 AALP_AA6G328600 AALP_AA6G332600 AALP_AA6G336900 AALP_AA6G340400 AALP_AA6G340500 AALP_AA6G359800 AALP_AA7G007700 AALP_AA7G007800 AALP_AA7G013600 AALP_AA7G021400 AALP_AA7G024000 AALP_AA7G026600 AALP_AA7G043200 AALP_AA7G043300 AALP_AA7G045800 AALP_AA7G046700 AALP_AA7G054100 AALP_AA7G061700 AALP_AA7G068100 AALP_AA7G071500 AALP_AA7G083100 AALP_AA7G088800 AALP_AA7G096300
AALP_AA7G107000 AALP_AA7G107600 AALP_AA7G115600 AALP_AA7G119000 AALP_AA7G132800 AALP_AA7G149800 AALP_AA7G154300 AALP_AA7G154400 AALP_AA7G180500 AALP_AA7G203800 AALP_AA7G205000 AALP_AA7G206200 AALP_AA7G207900 AALP_AA7G210300 AALP_AA7G217400 AALP_AA7G225200 AALP_AA7G226100 AALP_AA7G229100 AALP_AA7G234500 AALP_AA7G235500 AALP_AA7G239600 AALP_AA7G242600 AALP_AA7G251500 AALP_AA7G259900 AALP_AA7G262600
AALP_AA7G271200 AALP_AA8G005000 AALP_AA8G005600 AALP_AA8G009800 AALP_AA8G013200 AALP_AA8G013500 AALP_AA8G037900 AALP_AA8G039200 AALP_AA8G040900 AALP_AA8G041100 AALP_AA8G042600 AALP_AA8G050900 AALP_AA8G057600 AALP_AA8G058800 AALP_AA8G063800 AALP_AA8G064200 AALP_AA8G064300 AALP_AA8G071400 AALP_AA8G078500 AALP_AA8G086400 AALP_AA8G089400 AALP_AA8G091400 AALP_AA8G095800 AALP_AA8G101700 AALP_AA8G106600
AALP_AA8G113500 AALP_AA8G127700 AALP_AA8G128700 AALP_AA8G130100 AALP_AA8G130500 AALP_AA8G138900 AALP_AA8G144100 AALP_AA8G151300 AALP_AA8G156100 AALP_AA8G157800 AALP_AA8G164000 AALP_AA8G165200 AALP_AA8G195100 AALP_AA8G195300 AALP_AA8G199300 AALP_AA8G217100 AALP_AA8G225200 AALP_AA8G226700 AALP_AA8G227400 AALP_AA8G240300 AALP_AA8G243100 AALP_AA8G257300 AALP_AA8G272600 AALP_AA8G276200 AALP_AA8G301900
AALP_AA8G319300 AALP_AA8G323700 AALP_AA8G325500 AALP_AA8G331000 AALP_AA8G335200 AALP_AA8G345800 AALP_AA8G347200 AALP_AA8G351000 AALP_AA8G367100 AALP_AA8G371300 AALP_AA8G382400 AALP_AA8G396800 AALP_AA8G405200 AALP_AA8G411000 AALP_AA8G420800 AALP_AA8G437600 AALP_AA8G441700 AALP_AA8G442300 AALP_AA8G465100 AALP_AA8G465500 AALP_AA8G472000 AALP_AA8G478100 AALP_AA8G486100 AALP_AA8G497500 AALP_AA8G503200
AALP_AA8G505700 AALP_AA8G515700 AALP_AAs39864U000300 AALP_AAs40503U000600 AALP_AAs42226U000100 AALP_AAs42226U000300 AALP_AAs42246U000100 AALP_AAs42262U000400 AALP_AAs44920U000400 AALP_AAs46524U000200 AALP_AAs47043U000300 AALP_AAs48877U000100 AALP_AAs49647U000100 AALP_AAs50029U000100 AALP_AAs50640U000100 AALP_AAs50902U000500 AALP_AAs52313U000100 AALP_AAs52811U000100 AALP_AAs53459U000100 AALP_AAs53917U000100 AALP_AAs54867U000100 AALP_AAs55477U000100 AALP_AAs55560U001300 AALP_AAs56437U000100 AALP_AAs58013U000100
AALP_AAs58904U000500 AALP_AAs59235U000100 AALP_AAs59562U000300 AALP_AAs60890U000400 AALP_AAs61355U000100 AALP_AAs63106U000100 AALP_AAs63634U000100 AALP_AAs65482U000100 AALP_AAs65529U000200 AALP_AAs66509U000300 AALP_AAs66747U001400 AALP_AAs67984U000300 AALP_AAs68826U000100 AALP_AAs72209U000400 AALP_AAs72564U000200 AALP_AAs72953U000100 AALP_AAs73144U000100 AALP_AAs73464U000100 MENG
